Organism: Marinobacter adhaerens. Proteins placed by automatic annotation (unreviewed entries).

Member: diacylglycerol O-acyltransferase (EC 2.3.1.20). Genes: HLV39_00500 (A0A851HK52), HLV39_06040 (A0A851HYM6)
  an acyl-CoA + a 1,2-diacyl-sn-glycerol = a triacyl-sn-glycerol + CoA [RHEA:10868]

Pathway: triacylglycerol biosynthesis (glycerolipid metabolism) in Marinobacter adhaerens.
